A KEGG organism pathway
Organism: Ensifer sp. PDNC004 (Prokaryotes > Bacteria > Alphaproteobacteria > Ensifer)
Derived from the reference map by orthology, which does not show that the pathway is active here.

[Reactions]
  L-Glutamate => L-Glutamyl 5-phosphate. ATP + L-Glutamate <=> ADP + L-Glutamyl 5-phosphate (R00239, EC 2.7.2.11). Catalysed by glutamate 5-kinase: JVX98_23520.
  L-Glutamyl 5-phosphate => L-Glutamate 5-semialdehyde. L-Glutamate 5-semialdehyde + Orthophosphate + NADP+ <=> L-Glutamyl 5-phosphate + NADPH + H+ (R03313, EC 1.2.1.41). Catalysed by glutamate-5-semialdehyde dehydrogenase: JVX98_23515.

The pathway described above: Carbapenem biosynthesis - Ensifer sp. PDNC004
KEGG pathway enp00332
Class: Metabolism > Biosynthesis of other secondary metabolites
